# Starch and sucrose metabolism - Ruminococcus albus
KEGG pathway ral00500
Organism: Ruminococcus albus (Prokaryotes > Bacteria > Clostridia > Ruminococcus)
Projected from a reference pathway through KEGG orthologs, so not all of it need apply to this organism.
Only part of this genome's gene assignments is listed here.
Class: Metabolism > Carbohydrate metabolism

Glycogen biosynthesis, glucose-1P => glycogen/starch (module M00854, complete in this genome)
(1) D-Glucose 1-phosphate => UDP-glucose. Reaction R00289.
(2) UDP-glucose => Amylose. Reaction R00292.
(3) From the substrate of step 1: D-Glucose 1-phosphate => ADP-glucose. ATP + D-Glucose 1-phosphate <=> Diphosphate + ADP-glucose (R00948, EC 2.7.7.27). Catalysed by glucose-1-phosphate adenylyltransferase: Rumal_0250, Rumal_0251.
(4) ADP-glucose => Amylose. ADP-glucose + Amylose <=> ADP + Amylose (R02421, EC 2.4.1.21). Catalysed by starch synthase: Rumal_0248, Rumal_1847.
(5) Amylose <=> Starch (R02110, EC 2.4.1.18). Catalysed by 1,4-alpha-glucan branching enzyme: Rumal_0252, Rumal_2093.

Glycogen degradation, glycogen => glucose-6P (module M00855, complete in this genome)
(1) Starch => D-Glucose 1-phosphate. Starch + Orthophosphate <=> Amylose + D-Glucose 1-phosphate (R02111, EC 2.4.1.1). Catalysed by glycogen phosphorylase: Rumal_0466, Rumal_2782; 4-alpha-glucanotransferase: Rumal_0289; pullulanase: Rumal_0334.
(2) D-Glucose 1-phosphate <=> D-Glucose 6-phosphate (R08639, EC 5.4.2.2). Catalysed by phosphoglucomutase: Rumal_2924.

Further reactions
  Starch => Maltodextrin. Starch + n H2O <=> (n+1) Maltodextrin (R11261, EC 3.2.1.68). Catalysed by isoamylase: Rumal_2061.
  D-Glucose => D-Glucose 6-phosphate. ATP + D-Glucose <=> ADP + D-Glucose 6-phosphate (R00299, EC 2.7.1.2). Catalysed by glucokinase: Rumal_2867.
  D-Glucose 6-phosphate <=> D-Fructose 6-phosphate (R00771, EC 5.3.1.9). Catalysed by glucose-6-phosphate isomerase: Rumal_2138.
  Cellobiose => D-Glucose. Cellobiose + H2O <=> 2 D-Glucose (R00306, EC 3.2.1.21). Catalysed by beta-glucosidase: Rumal_1801, Rumal_2816, Rumal_2906.
  Cellobiose => D-Glucose 1-phosphate + D-Glucose. Cellobiose + Orthophosphate <=> D-Glucose 1-phosphate + D-Glucose (R00952, EC 2.4.1.20). Catalysed by cellobiose phosphorylase: Rumal_0187.
  Cellulose => Cellodextrin. Cellulose + H2O <=> Cellulose + Cellodextrin (R11307, EC 3.2.1.4). Catalysed by endoglucanase: Rumal_0022, Rumal_0505, Rumal_0564, Rumal_0764, Rumal_0896, Rumal_1049, Rumal_1050, Rumal_1082, Rumal_1083, Rumal_1369, Rumal_1569, Rumal_1792, Rumal_1845, Rumal_2017, Rumal_2447, Rumal_2448, Rumal_2636, Rumal_2777.
  Cellodextrin => Cellobiose + D-Glucose. Cellodextrin + (n-2) H2O <=> (n-2) D-Glucose + Cellobiose (R02887, EC 3.2.1.21). Catalysed by beta-glucosidase: Rumal_1801, Rumal_2816, Rumal_2906.
  Cellodextrin <=> Cellobiose (R11308, EC 3.2.1.4). Catalysed by endoglucanase: Rumal_0022, Rumal_0505, Rumal_0564, Rumal_0764, Rumal_0896, Rumal_1049, Rumal_1050, Rumal_1082, Rumal_1083, Rumal_1369, Rumal_1569, Rumal_1792, Rumal_1845, Rumal_2017, Rumal_2447, Rumal_2448, Rumal_2636, Rumal_2777.
  Starch <=> Dextrin + Maltose (R02112, EC 3.2.1.133). Catalysed by cyclomaltodextrinase / maltogenic alpha-amylase / neopullulanase: Rumal_2105.
  Maltose => D-Glucose + Amylose. Amylose + n D-Glucose <=> n Maltose (R05196, EC 2.4.1.25). Catalysed by 4-alpha-glucanotransferase: Rumal_0289.
  Cyclomaltodextrin => Maltodextrin. Cyclomaltodextrin + H2O <=> Maltodextrin (R03122, EC 3.2.1.54). Catalysed by cyclomaltodextrinase / maltogenic alpha-amylase / neopullulanase: Rumal_2105.
  Maltodextrin => Maltose. Maltodextrin + H2O <=> Maltose (R11262, EC 3.2.1.133). Catalysed by cyclomaltodextrinase / maltogenic alpha-amylase / neopullulanase: Rumal_2105.
  D-Fructose => D-Fructose 6-phosphate. ATP + D-Fructose <=> ADP + D-Fructose 6-phosphate (R00760, EC 2.7.1.4). Catalysed by fructokinase: Rumal_0657.
  beta-D-Glucoside => D-Glucose. beta-D-Glucoside + H2O <=> D-Glucose + ROH (R03527, EC 3.2.1.21). Catalysed by beta-glucosidase: Rumal_1801, Rumal_2816, Rumal_2906.

Modules complete in this genome
  Glycogen degradation, glycogen => glucose-6P (M00855)
  Glycogen biosynthesis, glucose-1P => glycogen/starch (M00854)
